# Secondary bile acid biosynthesis - Leisingera caerulea
KEGG pathway lcae00121
Organism: Leisingera caerulea (Prokaryotes > Bacteria > Alphaproteobacteria > Leisingera)
Genes are placed on KEGG's reference pathway by orthology. The organism may not use every step.
Class: Metabolism > Lipid metabolism

Genes:
* K3721_02925: SDR family oxidoreductase [K00076; EC 1.1.1.159]
